Glycerophospholipid metabolism in Novosphingobium sediminis

Class: Membrane lipid metabolism. Proteins placed by automatic annotation (unreviewed entries).

Member: glycerol-3-phosphate dehydrogenase [NAD(P)(+)] (EC 1.1.1.94); glycerol-3-phosphate dehydrogenase (NAD(+)) (EC 1.1.1.8). Genes: gpsA (NSE01_27800, A0A512AML8)
  sn-glycerol 3-phosphate + NAD(+) = dihydroxyacetone phosphate + NADH + H(+) [RHEA:11092]
  sn-glycerol 3-phosphate + NADP(+) = dihydroxyacetone phosphate + NADPH + H(+) [RHEA:11096]
